Molybdopterin biosynthesis in Sitta europaea

Class: Cofactor biosynthesis. Proteins placed by automatic annotation (unreviewed entries).

Member: molybdopterin molybdotransferase (EC 2.10.1.1); molybdopterin adenylyltransferase (EC 2.7.7.75). Genes: Gphn (SITEUR_R10897, A0A7L1VHM6)
  adenylyl-molybdopterin + molybdate = Mo-molybdopterin + AMP + H(+) [RHEA:35047]
  molybdopterin + ATP + H(+) = adenylyl-molybdopterin + diphosphate [RHEA:31331]
Other members. Genes: Mocs2_1 (SITEUR_R15025, A0A7L1UTA4), Mocs1_0 (SITEUR_R14449, A0A7L1VF44)
